Pathway: Taurine and hypotaurine metabolism - Litorivicinus lipolyticus
KEGG pathway llp00430
Organism: Litorivicinus lipolyticus (Prokaryotes > Bacteria > other Gammaproteobacteria > Litorivicinus)
Genes are placed on KEGG's reference pathway by orthology. The organism may not use every step.
Class: Metabolism > Metabolism of other amino acids

Phosphate acetyltransferase-acetate kinase pathway, acetyl-CoA => acetate (module M00579, complete in this genome)
1. Acetyl-CoA <=> Acetyl phosphate. Acetyl-CoA + Orthophosphate <=> CoA + Acetyl phosphate (R00230, EC 2.3.1.8). Catalysed by phosphate acetyltransferase: GH975_03155.
2. Acetyl phosphate <=> Acetate. ATP + Acetate <=> ADP + Acetyl phosphate (R00315, EC 2.7.2.1). Catalysed by acetate kinase: GH975_03150.

Further reactions
L-Glutamate => 2-Oxoglutarate. L-Glutamate + NAD+ + H2O <=> 2-Oxoglutarate + Ammonia + NADH + H+ (R00243, EC 1.4.1.2). Catalysed by glutamate dehydrogenase: GH975_06985.

Modules complete in this genome
Phosphate acetyltransferase-acetate kinase pathway, acetyl-CoA => acetate (M00579)
